Pyrimidine catabolism in Pseudomonas nicosulfuronedens
Subsystem of Pseudomonas nicosulfuronedens S14 (Dengtongchu/Genome-metabolic-model), a genome-scale metabolic model of Pseudomonas nicosulfuronedens. It holds 5 reactions and 2 genes.
The model file names no subsystems; reactions are grouped by the subsystem or pathway that their identifiers have in BiGG, VMH, KEGG or MetaCyc, so a group may be only a fragment of its pathway.

- 5,6-dihydrouracil + H2O → N-Carbamoyl-beta-alanine + H+ in the cytosol. Dihydropyrimidinase (5,6-dihydrouracil) (EC 3.5.2.2), no gene assigned.
- N-Carbamoyl-beta-alanine + H2O + 2 H+ → Beta-Alanine + CO2 + Ammonium in the cytosol. B-ureidopropionase (EC 3.5.1.6), encoded by NODE_7_length_319755_cov_42_282197_84.
- 5,6-Dihydrothymine + H2O → 3-Ureidoisobutyrate + H+ in the cytosol. Dihydropyrimidinase (dihydrothymine) (EC 3.5.2.2), no gene assigned.
- 3-Ureidoisobutyrate + H2O + 2 H+ → D-3-Amino-isobutanoate + CO2 + Ammonium in the cytosol. Beta-ureidopropionase (D-3-amino-isobutanoate forming), encoded by NODE_1_length_875225_cov_42_562440_115.
- 5,6-Dihydrothymine + NADP+ ⇌ H+ + NADPH + Thymine in the cytosol. Dihydrothymin dehydrogenase (NADP) (EC 1.3.1.2), no gene assigned.